Histidine biosynthesis in Acidaminococcus intestini RyC-MR95

Genome GCF_000230275.1 (Negativicutes); 10 of 11 orthologous groups present.

- PrsA, Phosphoribosylpyrophosphate synthetase (COG0462; EC 2.7.6.1): ACIN_RS02570 (WP_014128199.1, 321 aa)
- HisG, ATP phosphoribosyltransferase (COG0040; EC 2.4.2.17): ACIN_RS04220 (WP_009014780.1, 215 aa)
- HisI2, Phosphoribosyl-ATP pyrophosphohydrolase (COG0140; EC 3.6.1.31): ACIN_RS04255 (WP_016459589.1, 219 aa)
- HisI1, Phosphoribosyl-AMP cyclohydrolase (COG0139; EC 3.5.4.19): ACIN_RS04255 (WP_016459589.1, 219 aa)
- HisA, Phosphoribosylformimino-5-aminoimidazole carboxamide ribonucleotide (ProFAR) isomerase (COG0106; EC 5.3.1.16): ACIN_RS04245 (WP_039899541.1, 242 aa)
- HisF, Imidazole glycerol-phosphate, synthase subunit (COG0107; EC 4.3.2.10): ACIN_RS04250 (WP_009014774.1, 252 aa)
- HisH, Imidazole glycerol-phosphate synthase, glutamine amidotransferase subunit (COG0118; EC 4.3.2.10): ACIN_RS04240 (WP_009014776.1, 204 aa)
- HisB1/GmhB, Histidinol phosphatase, HAD superfamily (COG0241; EC 3.1.3.15): ACIN_RS03995 (WP_009014818.1, 183 aa)
- HIS2, Histidinol phosphatase, PHP family (COG1387; EC 3.1.3.15): ACIN_RS11165 (WP_009015352.1, 257 aa)
- HisD, Histidinol dehydrogenase (COG0141; EC 1.1.1.23): ACIN_RS04225 (WP_009014779.1, 448 aa)
Not found in this genome: HisB2 (COG0131)
